Pyruvate fermentation to lactate in Mesoplasma chauliocola

Class: Fermentation. Proteins placed by automatic annotation (unreviewed entries).

Sub-pathway: (S)-lactate from pyruvate
Step 1 of 1: L-lactate dehydrogenase (EC 1.1.1.27). Genes: ldh (CK556_03350, A0A249SNX3)
  (S)-lactate + NAD(+) = pyruvate + NADH + H(+) [RHEA:23444]
